# RNA processing > pre-RNA group-I/-II intron splicing > PPR-type RNA splicing factor activities > mitochondrial PPR-type RNA splicing factor activities > RNA splicing factor *(OTP439)

Organism: Solanum tuberosum
Source: MapMan bin assignment (Mercator4 v7, UniTato)

Genes assigned to this bin (1):
- Soltu.DM.01G018770

Identifier: 15.2.1.1.13
Parent bin: RNA processing > pre-RNA group-I/-II intron splicing > PPR-type RNA splicing factor activities > mitochondrial PPR-type RNA splicing factor activities
